Ether lipid metabolism in Glaciecola sp. (strain 4H-3-7+YE-5)
Subsystem of Path2Models BMID000000140999, a genome-scale metabolic model of Glaciecola sp. (strain 4H-3-7+YE-5). It holds 4 reactions and 1 gene.
The model assigns no subsystems; reactions are grouped by the KEGG pathway of their KEGG reaction, so a group may be only a fragment of its pathway. Arrows are two-way because the pipeline did not curate directions.

1. Plasmanylcholine 2-acylhydrolase, EC 3.1.1.4
   1-alkyl-sn-glycero-3-phosphocholine + fatty acid anion <=> 2-acyl-1-alkyl-sn-glycero-3-phosphocholine + H2O  (intracellular)
   Genes: Glaag_2180
   KEGG R07387

2. Acyl-CoA:1-alkyl-sn-glycero-3-phosphocholine O-acyltransferase, EC 2.3.1.23, 2.3.1.63
   1-alkyl-sn-glycero-3-phosphocholine + acyl-CoA <=> CoA + 2-acyl-1-alkyl-sn-glycero-3-phosphocholine  (intracellular)
   Genes: Glaag_2180
   KEGG R03438

3. Plasmenylethanolamine 2-acylhydrolase, EC 3.1.1.4
   1-(alk-1-enyl)-sn-glycero-3-phosphoethanolamine + fatty acid anion <=> 1-(alk-1-enyl)-2-acyl-sn-glycero-3-phosphoethanolamine + H2O  (intracellular)
   Genes: Glaag_2180
   KEGG R07379

4. Acyl-CoA:1-alkenylglycerophosphoethanolamine O-acyltransferase, EC 2.3.1.121
   CoA + 1-(alk-1-enyl)-2-acyl-sn-glycero-3-phosphoethanolamine <=> acyl-CoA + 1-(alk-1-enyl)-sn-glycero-3-phosphoethanolamine  (intracellular)
   Genes: Glaag_2180
   KEGG R04413